Folate biosynthesis - Pseudocercospora fijiensis
KEGG pathway pfj00790
Organism: Pseudocercospora fijiensis (Eukaryotes > Fungi > Ascomycetes > Dothideomycetes)
Genes are placed on KEGG's reference pathway by orthology. The organism may not use every step.
Class: Metabolism > Metabolism of cofactors and vitamins

Tetrahydrofolate biosynthesis, GTP => THF (module M00126, partly present)
(1) GTP => Formamidopyrimidine nucleoside triphosphate. GTP + H2O <=> Formamidopyrimidine nucleoside triphosphate (R00428, EC 3.5.4.16). Catalysed by GTP cyclohydrolase IA: MYCFIDRAFT_197410, MYCFIDRAFT_34779.
(2) Formamidopyrimidine nucleoside triphosphate => 2,5-Diaminopyrimidine nucleoside triphosphate. Formamidopyrimidine nucleoside triphosphate + H2O <=> 2,5-Diaminopyrimidine nucleoside triphosphate + Formate (R05046, EC 3.5.4.16). Catalysed by GTP cyclohydrolase IA: MYCFIDRAFT_197410, MYCFIDRAFT_34779.
(3) 2,5-Diaminopyrimidine nucleoside triphosphate <=> 2,5-Diamino-6-(5'-triphosphoryl-3',4'-trihydroxy-2'-oxopentyl)-amino-4-oxopyrimidine (R05048, EC 3.5.4.16). Catalysed by GTP cyclohydrolase IA: MYCFIDRAFT_197410, MYCFIDRAFT_34779.
(4) 2,5-Diamino-6-(5'-triphosphoryl-3',4'-trihydroxy-2'-oxopentyl)-amino-4-oxopyrimidine => 7,8-Dihydroneopterin 3'-triphosphate. 7,8-Dihydroneopterin 3'-triphosphate + H2O <=> 2,5-Diamino-6-(5'-triphosphoryl-3',4'-trihydroxy-2'-oxopentyl)-amino-4-oxopyrimidine (R04639, EC 3.5.4.16). Catalysed by GTP cyclohydrolase IA: MYCFIDRAFT_197410, MYCFIDRAFT_34779.
(5) 7,8-Dihydroneopterin 3'-triphosphate => Dihydroneopterin phosphate. Reaction R04638. No gene is listed for this step.
(6) Dihydroneopterin phosphate => 7,8-Dihydroneopterin. Reaction R04621. No gene is listed for this step.
  Alternative to steps 5-6: 7,8-Dihydroneopterin 3'-triphosphate => 7,8-Dihydroneopterin. 7,8-Dihydroneopterin 3'-triphosphate + 3 H2O <=> 7,8-Dihydroneopterin + 3 Orthophosphate (R04620, EC 3.1.3.1). Catalysed by alkaline phosphatase D: MYCFIDRAFT_139320, MYCFIDRAFT_150372.
(7) 7,8-Dihydroneopterin => 6-(Hydroxymethyl)-7,8-dihydropterin. Reaction R03504. No gene is listed for this step.
(8) 6-(Hydroxymethyl)-7,8-dihydropterin => 6-Hydroxymethyl-7,8-dihydropterin diphosphate. ATP + 6-(Hydroxymethyl)-7,8-dihydropterin <=> AMP + 6-Hydroxymethyl-7,8-dihydropterin diphosphate (R03503, EC 2.7.6.3). Catalysed by 2-amino-4-hydroxy-6-hydroxymethyldihydropteridine diphosphokinase / dihydropteroate synthase: MYCFIDRAFT_143607.
(9) From the product of step 7: 6-(Hydroxymethyl)-7,8-dihydropterin => Dihydropteroate. 6-(Hydroxymethyl)-7,8-dihydropterin + 4-Aminobenzoate <=> Dihydropteroate + H2O (R03066, EC 2.5.1.15). Catalysed by 2-amino-4-hydroxy-6-hydroxymethyldihydropteridine diphosphokinase / dihydropteroate synthase: MYCFIDRAFT_143607.
(10) From the product of step 8: 6-Hydroxymethyl-7,8-dihydropterin diphosphate => Dihydropteroate. 6-Hydroxymethyl-7,8-dihydropterin diphosphate + 4-Aminobenzoate <=> Diphosphate + Dihydropteroate (R03067, EC 2.5.1.15). Catalysed by 2-amino-4-hydroxy-6-hydroxymethyldihydropteridine diphosphokinase / dihydropteroate synthase: MYCFIDRAFT_143607.
(11) Dihydropteroate => Dihydrofolate. ATP + Dihydropteroate + L-Glutamate <=> ADP + Orthophosphate + Dihydrofolate (R02237, EC 6.3.2.12, 6.3.2.17). Catalysed by folylpolyglutamate synthase: MYCFIDRAFT_126772, MYCFIDRAFT_40211; dihydrofolate synthase: MYCFIDRAFT_84150.
(12) Dihydrofolate <=> Tetrahydrofolate. Tetrahydrofolate + NAD+ <=> Dihydrofolate + NADH + H+ (R00936, EC 1.5.1.3). Catalysed by dihydrofolate reductase: MYCFIDRAFT_135158. Alternatively: Tetrahydrofolate + NADP+ <=> Dihydrofolate + NADPH + H+ (R00939, EC 1.5.1.3). Catalysed by dihydrofolate reductase: MYCFIDRAFT_135158.

Molybdenum cofactor biosynthesis, GTP => molybdenum cofactor (module M00880, partly present)
(1) GTP => (8S)-3',8-Cyclo-7,8-dihydroguanosine 5'-triphosphate. GTP + S-Adenosyl-L-methionine + Reduced acceptor <=> (8S)-3',8-Cyclo-7,8-dihydroguanosine 5'-triphosphate + 5'-Deoxyadenosine + L-Methionine + Acceptor (R09394, EC 4.1.99.22). Catalysed by GTP 3',8-cyclase: MYCFIDRAFT_210378.
(2) (8S)-3',8-Cyclo-7,8-dihydroguanosine 5'-triphosphate => Precursor Z. Reaction R11372. No gene is listed for this step.
(3) Precursor Z => Molybdopterin. Precursor Z + 2 Thiocarboxy-[sulfur-carrier protein] <=> Molybdopterin + 2 Sulfur-carrier protein (R09395, EC 2.8.1.12). Catalysed by molybdopterin synthase catalytic subunit: MYCFIDRAFT_130604.
(4) Molybdopterin => Adenylated molybdopterin. ATP + Molybdopterin <=> Diphosphate + Adenylated molybdopterin (R09726, EC 2.7.7.75). Catalysed by gephyrin: MYCFIDRAFT_190889.
(5) Adenylated molybdopterin => Molybdoenzyme molybdenum cofactor. Adenylated molybdopterin + Molybdate <=> Molybdoenzyme molybdenum cofactor + AMP + H2O (R09735, EC 2.10.1.1). Catalysed by gephyrin: MYCFIDRAFT_190889.

Further reactions
  GTP => 2,5-Diamino-6-(5-phospho-D-ribosylamino)pyrimidin-4(3H)-one. GTP + 4 H2O <=> Formate + 2,5-Diamino-6-(5-phospho-D-ribosylamino)pyrimidin-4(3H)-one + 2 Orthophosphate (R00425, EC 3.5.4.25). Catalysed by GTP cyclohydrolase II: MYCFIDRAFT_48119.
  4-(beta-D-Ribofuranosyl)aniline 5'-phosphate + 6-Hydroxymethyl-7,8-dihydropterin diphosphate => N-[(7,8-Dihydropterin-6-yl)methyl]-4-(beta-D-ribofuranosyl)aniline 5'-phosphate. 6-Hydroxymethyl-7,8-dihydropterin diphosphate + 4-(beta-D-Ribofuranosyl)aniline 5'-phosphate <=> N-[(7,8-Dihydropterin-6-yl)methyl]-4-(beta-D-ribofuranosyl)aniline 5'-phosphate + Diphosphate (R10339, EC 2.5.1.105). Catalysed by 7,8-dihydropterin-6-yl-methyl-4-(beta-D-ribofuranosyl)aminobenzene 5'-phosphate synthase: MYCFIDRAFT_7504.
  Dihydrofolate <=> Folate. Dihydrofolate + NAD+ <=> Folate + NADH + H+ (R02235, EC 1.5.1.3). Catalysed by dihydrofolate reductase: MYCFIDRAFT_135158.
  Folate => Tetrahydrofolate. Tetrahydrofolate + 2 NAD+ <=> Folate + 2 NADH + 2 H+ (R00937, EC 1.5.1.3). Catalysed by dihydrofolate reductase: MYCFIDRAFT_135158.
  Tetrahydrofolate <=> THF-L-glutamate. ATP + Tetrahydrofolate + L-Glutamate <=> ADP + Orthophosphate + THF-L-glutamate (R00942, EC 6.3.2.17). Catalysed by folylpolyglutamate synthase: MYCFIDRAFT_126772, MYCFIDRAFT_40211.
  Folate => Tetrahydrofolate. Tetrahydrofolate + 2 NADP+ <=> Folate + 2 NADPH + 2 H+ (R00940, EC 1.5.1.3). Catalysed by dihydrofolate reductase: MYCFIDRAFT_135158.
  Dihydrofolate <=> Folate. Dihydrofolate + NADP+ <=> Folate + NADPH + H+ (R02236, EC 1.5.1.3). Catalysed by dihydrofolate reductase: MYCFIDRAFT_135158.
  6-Pyruvoyltetrahydropterin => 6-Lactoyl-5,6,7,8-tetrahydropterin. 6-Lactoyl-5,6,7,8-tetrahydropterin + NADP+ <=> 6-Pyruvoyltetrahydropterin + NADPH + H+ (R04285, EC 1.1.1.184). Catalysed by carbonyl reductase 1: MYCFIDRAFT_100760, MYCFIDRAFT_41956.
  4a-Hydroxytetrahydrobiopterin => Dihydrobiopterin. 4a-Hydroxytetrahydrobiopterin <=> Dihydrobiopterin + H2O (R04734, EC 4.2.1.96). Catalysed by 4a-hydroxytetrahydrobiopterin dehydratase: MYCFIDRAFT_123664.
  7,8-Dihydrobiopterin => Tetrahydrobiopterin. Tetrahydrobiopterin + NADP+ <=> 7,8-Dihydrobiopterin + NADPH + H+ (R11765, EC 1.5.1.3). Catalysed by dihydrofolate reductase: MYCFIDRAFT_135158.
  Sepiapterin => 7,8-Dihydrobiopterin. 7,8-Dihydrobiopterin + NADP+ <=> Sepiapterin + NADPH + H+ (R02975, EC 1.1.1.184). Catalysed by carbonyl reductase 1: MYCFIDRAFT_100760, MYCFIDRAFT_41956.
  Molybdoenzyme molybdenum cofactor => Thio-molybdenum cofactor. Molybdoenzyme molybdenum cofactor + L-Cysteine + Reduced acceptor + H+ <=> Thio-molybdenum cofactor + L-Alanine + H2O + Acceptor (R11583, EC 2.8.1.9). Catalysed by molybdenum cofactor sulfurtransferase: MYCFIDRAFT_156097, MYCFIDRAFT_160506, MYCFIDRAFT_191255.
  Chorismate => 4-Amino-4-deoxychorismate. Chorismate + L-Glutamine <=> 4-Amino-4-deoxychorismate + L-Glutamate (R01716, EC 2.6.1.85). Catalysed by para-aminobenzoate synthetase: MYCFIDRAFT_60898.
  4-Amino-4-deoxychorismate => 4-Aminobenzoate. 4-Amino-4-deoxychorismate <=> 4-Aminobenzoate + Pyruvate (R05553, EC 4.1.3.38). Catalysed by 4-amino-4-deoxychorismate lyase: MYCFIDRAFT_136127, MYCFIDRAFT_211227.
  THF-polyglutamate <=> THF-polyglutamate. ATP + THF-polyglutamate(n) + L-Glutamate <=> ADP + Orthophosphate + THF-polyglutamate(n+1) (R04241, EC 6.3.2.17). Catalysed by folylpolyglutamate synthase: MYCFIDRAFT_126772, MYCFIDRAFT_40211.
